Organism: Ignavibacterium album JCM 16511, genome GCF_000258405.1 (Other_Bacteria); 14 of 15 orthologous groups of one pathway present.

- AccA, Acetyl-CoA carboxylase alpha subunit (COG0825; EC 6.4.1.2): IALB_RS03715 (WP_014559615.1, 316 aa)
  hydrogencarbonate + acetyl-CoA + ATP = malonyl-CoA + ADP + phosphate + H(+)
- AccB, Biotin carboxyl carrier protein (COG0511): IALB_RS04020 (WP_014559675.1, 157 aa), IALB_RS17240 (WP_014560403.1, 167 aa)
- AccC, Biotin carboxylase (COG0439; EC 6.3.4.14): IALB_RS02625 (WP_014559406.1, 399 aa)
  N(6)-biotinyl-L-lysyl-[protein] + hydrogencarbonate + ATP = N(6)-carboxybiotinyl-L-lysyl-[protein] + ADP + phosphate + H(+)
- AccD, Acetyl-CoA carboxylase beta subunit (COG0777; EC 6.4.1.2): IALB_RS09520 (WP_014560768.1, 279 aa)
  hydrogencarbonate + acetyl-CoA + ATP = malonyl-CoA + ADP + phosphate + H(+)
- FabD, Malonyl CoA-acyl carrier protein transacylase (COG0331; EC 2.3.1.39): IALB_RS09910 (WP_014560846.1, 304 aa)
  holo-[ACP] + malonyl-CoA = malonyl-[ACP] + CoA
- FabH, 3-oxoacyl-[acyl-carrier-protein] synthase III (COG0332; EC 2.3.1.41;EC 2.3.1.180): IALB_RS02145 (WP_014559309.1, 330 aa), IALB_RS09915 (WP_014560847.1, 334 aa)
  a fatty acyl-[ACP] + malonyl-[ACP] + H(+) = a 3-oxoacyl-[ACP] + holo-[ACP] + CO2; malonyl-[ACP] + acetyl-CoA + H(+) = 3-oxobutanoyl-[ACP] + CO2 + CoA
- FabG, 3-oxoacyl-[acyl-carrier-protein] reductase (COG1028; EC 1.1.1.100): IALB_RS00570 (WP_014558990.1, 232 aa), IALB_RS01380 (WP_014559153.1, 283 aa), IALB_RS02150 (WP_014559310.1, 247 aa), IALB_RS03745 (WP_014559621.1, 276 aa), IALB_RS06285 (WP_014560143.1, 263 aa), IALB_RS07540 (WP_244405216.1, 268 aa), IALB_RS07610 (WP_014560395.1, 228 aa), IALB_RS09900 (WP_014560844.1, 253 aa), IALB_RS11130 (WP_014561094.1, 251 aa)
  a (3R)-hydroxyacyl-[ACP] + NADP(+) = a 3-oxoacyl-[ACP] + NADPH + H(+)
- FabA, 3-hydroxymyristoyl/3-hydroxydecanoyl-[acyl carrier protein] dehydratase (COG0764; EC 4.2.1.59): IALB_RS02835 (WP_014559448.1, 470 aa)
  a (3R)-hydroxyacyl-[ACP] = a (2E)-enoyl-[ACP] + H2O
- FabB, 3-oxoacyl-[acyl-carrier-protein] synthase (COG0304; EC 2.3.1.41): IALB_RS04760 (WP_014559820.1, 418 aa), IALB_RS09890 (WP_014560842.1, 415 aa)
  a fatty acyl-[ACP] + malonyl-[ACP] + H(+) = a 3-oxoacyl-[ACP] + holo-[ACP] + CO2
- PaaJ, Acetyl-CoA acetyltransferase (COG0183; EC 2.3.1.9): IALB_RS07800 (WP_014560433.1, 392 aa)
  2 acetyl-CoA = acetoacetyl-CoA + CoA
- FadB, 3-hydroxyacyl-CoA dehydrogenase (COG1250; EC 1.1.1.35): IALB_RS06275 (WP_014560141.1, 312 aa), IALB_RS07805 (WP_014560434.1, 282 aa)
  a (3S)-3-hydroxyacyl-CoA + NAD(+) = a 3-oxoacyl-CoA + NADH + H(+)
- CaiD, Enoyl-CoA hydratase/carnithine racemase (COG1024; EC 4.2.1.17;EC 4.2.1.149): IALB_RS07285 (WP_014560335.1, 248 aa), IALB_RS11115 (WP_014561090.1, 260 aa)
  (1) a 4-saturated-(3S)-3-hydroxyacyl-CoA = a (3E)-enoyl-CoA + H2O. (2) a (3S)-3-hydroxyacyl-CoA = a (2E)-enoyl-CoA + H2O; (R)-carnitinyl-CoA = crotonobetainyl-CoA + H2O
- CaiA, Acyl-CoA dehydrogenase (COG1960; EC 1.3.99.-): IALB_RS00135 (WP_014558902.1, 380 aa), IALB_RS07240 (WP_014560326.1, 381 aa), IALB_RS08860 (WP_014560637.1, 389 aa), IALB_RS09965 (WP_014560858.1, 385 aa), IALB_RS11305 (WP_014561129.1, 381 aa)
- AcpP, Acyl carrier protein (COG0236): IALB_RS09895 (WP_014560843.1, 77 aa), IALB_RS12350 (WP_014561334.1, 87 aa)
Not found in this genome: FabI (COG0623)

Pathway or system: Fatty acids biosynthesis.
